Pathway: beta-Lactam resistance - Cytophaga hutchinsonii
KEGG pathway chu01501
Organism: Cytophaga hutchinsonii (Prokaryotes > Bacteria > Bacteroidota > Cytophaga)
Derived from the reference map by orthology, which does not show that the pathway is active here.
Class: Human Diseases > Drug resistance: antimicrobial

The beta-lactam antibiotics are the most widely used group of antibiotics, which exert their effect by interfering with the structural crosslinking of peptidoglycans in bacterial cell walls. Over the past decades, a rapid increase in the number of beta-lactam-resistant clinical isolates is observed. Bacterial resistance to beta-lactam antibiotics can be achieved by any of the following strategies: producing inactivating enzymes called beta-lactamases, altering the beta-lactam targets of penicillin-binding proteins (PBPs), reducing transport of beta-lactams into the periplasmic space via changes in porins, and using the mechanisms for exclusion of beta-lactams by way of efflux pumps. Resistance may result from intrinsic properties of organisms, through gene mutations, and through plasmid- and transposon-specified genes.

Interactions and regulation (reference wiring, genes placed by orthology):
* CHU_1887 [oxa] inhibits beta-Lactam antibiotics.
* beta-Lactam antibiotics inhibits mrcA/ponA/CHU_0176 [mrcA], mrdA, ftsI and the complex of acrB + acrA group (acrA, yegM, membrane fusion protein, CHU_2657 [acrA]) + tolC/cusC/CHU_2861 [oprM].

Genes:
* nagZ (CHU_0470): b-N-acetylglucosaminidase, glycoside hydrolase family 3 protein [K01207; EC 3.2.1.52]
* acrA (CHU_0942): acriflavine resistance protein E [K03585]
* yegM (CHU_1145): possible membrane protein [K03585]
* CHU_2657: cation or acridine efflux membrane fusion protein [K03585]
* membrane fusion protein (CHU_2808): possible cation efflux system protein [K03585]
* acrB (CHU_1146): acriflavine resistance protein [K18138]
* CHU_2861: outer membrane protein [K18139]
* cusC (CHU_0539): outer membrane lipoprotein [K18139]
* tolC (CHU_2659): outer membrane efflux protein [K12340]
* mrcA (CHU_1252): candidate bifunctional family GT51 b-glycosyltransferase/PBP transpeptidase, candidate murein polymerase, Glycosyltransferase Family 51 protein [K05366; EC 2.4.99.28, 3.4.16.4]
* ponA (CHU_3131): bifunctional family GT51 b-glycosyltransferase/PBP transpeptidase, candidate murein polymerase, glycosyltransferase family 51 protein [K05366; EC 2.4.99.28, 3.4.16.4]
* CHU_0176: candidate bifunctional family GT51 b-glycosyltransferase/PBP transpeptidase, candidate murein polymerase, Glycosyltransferase Family 51 protein [K05366; EC 2.4.99.28, 3.4.16.4]
* mrcA (CHU_1888): candidate bifunctional family GT51 b-glycosyltransferase/PBP transpeptidase, candidate murein polymerase, glycosyltransferase family 51 protein [K05366; EC 2.4.99.28, 3.4.16.4]
* mrdA (CHU_3305): peptidoglycan glycosyltransferase [K05515; EC 3.4.16.4]
* ftsI (CHU_2746): cell division protein, penicillin-binding protein [K03587; EC 3.4.16.4]
* CHU_1887: beta-lactamase class D [K17838; EC 3.5.2.6]
